# Photosynthesis > photophosphorylation > linear electron flow > ferredoxin electron carrier activities > NADP-reduction-targeted ferredoxin (Fd)

Organism: Pisum sativum
Source: MapMan bin assignment (PLAZA 5.0)

Genes assigned to this bin (6):
- Psat3g090040
- Psat7g188000
- Psat6g231040
- Psat7g063000
- Psat6g231080
- Psat7g188040

Identifier: 1.1.5.1.1
Parent bin: Photosynthesis > photophosphorylation > linear electron flow > ferredoxin electron carrier activities
